One subsystem of 753.27 (emmamglass/Bacterial_Pathogens_GENRE_Database), a genome-scale metabolic model of Pasteurella canis: 5 reactions and 4 genes.
The model file names no subsystems; reactions are grouped by the subsystem or pathway that their identifiers have in BiGG, VMH, KEGG or MetaCyc, so a group may be only a fragment of its pathway.
Gene identifiers with a prefix, such as eav:EH197_09605, appear to be sequence matches in KEGG and can belong to other species.

1. D-Chiro-Inositol:Nad+ Oxidoreductase, EC 1.1.1.18, 1.1.1.369
   (+)-chiro-inositol + NAD <=> (2R,3R,4S,5S,6R)-2,3,4,5,6-pentahydroxycyclohexanone + NADH + H+  (cytosol)
   Genes: eav:EH197_09605 or pbs:Plabr_1057

2. scyllo-inositol:NADP+ oxidoreductase, EC 1.1.1.-, 1.1.1.371
   scyllo-Inositol + NADP <=> NADPH + H+ + 2-Inosose  (cytosol)
   Genes: pmv:PMCN06_0682

3. 1D-myo-Inositol 1-phosphate phosphohydrolase, EC 3.1.3.25
   Inositol 1-phosphate + H2O => Phosphate + L-Inositol  (cytosol)
   Genes: pdag:4362423_00185

4. CDPdiacylglycerol:myo-inositol 3-phosphatidyltransferase, EC 2.7.8.11
   L-Inositol + CDP-diacylglycerol <=> 1-Phosphatidyl-myo-inositol + CMP + H+  (cytosol)

5. 1D-myo-Inositol 4-phosphate phosphohydrolase, EC 3.1.3.25
   Inositol 4-phosphate + H2O => Phosphate + L-Inositol  (cytosol)
   Genes: pdag:4362423_00185

Subsystem: Inositol phosphate metabolism